Organism: Physcomitrium patens
Source: MapMan bin assignment (PLAZA 5.0)

Factor (4):
- Pp3c5_4990
- LOC112282797 (DNA repair protein RAD5A)
- LOC112276323 (putative SWI/SNF-related matrix-associated actin-dependent regulator of chromatin subfamily A member 3-like 1)
- LOC112283364 (DNA repair protein RAD5A)

Factor (2):
- LOC112274282 (helicase-like transcription factor CHR28)
- LOC112295312 (helicase-like transcription factor CHR28)

MapMan bin: Chromatin organisation > nucleosome remodeling > other chromatin remodeling activities > Rad5/16-like group
Identifier: 12.4.8.3
Parent bin: Chromatin organisation > nucleosome remodeling > other chromatin remodeling activities
Child terms with annotated genes: Chromatin organisation > nucleosome remodeling > other chromatin remodeling activities > Rad5/16-like group > chromatin remodeling factor (Rad5) (4); Chromatin organisation > nucleosome remodeling > other chromatin remodeling activities > Rad5/16-like group > chromatin remodeling factor (Ris1) (2)
